Organism: Homo sapiens
Evidence: text mining, prediction, high-throughput screens or automatic expansion of pathway diagrams; not curated as such by hand

Text-mined or predicted regulation:
- EGF (Pro-epidermal growth factor) acts on [this gene product] [BEL-Large-Corpus; PMID 17081983]
- ZNF263 (Zinc finger protein 263) regulates transcription of [this gene product] [PAZAR, DoRothEA confidence D; PMID 19887448]
- Transcription factors without a cited paper, each regulates transcription of [this gene product]: CEBPA, CTCF, EGR1, FOS, STAT1 [PAZAR, DoRothEA confidence D]; FOXA1, HNF4A, TFAP2C [ARACNe-GTEx, PAZAR, DoRothEA confidence D]; KLF5 [HOCOMOCO, ReMap, DoRothEA confidence C]; ZBTB7A, ZNF92 [ReMap, DoRothEA confidence D]
- Phosphorylation at Ser156 by AKT1 [PhosphoNetworks]
- Phosphorylation at Thr377 by AKT1 [PhosphoNetworks]
- Phosphorylation at Ser394 by AKT1 [PhosphoNetworks]
- Phosphorylation at Ser471 by AKT1 [PhosphoNetworks]
- Phosphorylation at Ser474 by EGF [BEL-Large-Corpus; PMID 17081983]

Target: MISP
Identifier: Q8IVT2
Protein name: Mitotic interactor and substrate of PLK1